Fc gamma R-mediated phagocytosis - Ictidomys tridecemlineatus (thirteen-lined ground squirrel)
KEGG pathway iti04666
Organism: Ictidomys tridecemlineatus (thirteen-lined ground squirrel) (Eukaryotes > Animals > Mammals > Rodents)
Derived from the reference map by orthology, which does not show that the pathway is active here.
Class: Organismal Systems > Immune system

Phagocytosis plays an essential role in host-defense mechanisms through the uptake and destruction of infectious pathogens. Specialized cell types including macrophages, neutrophils, and monocytes take part in this process in higher organisms. After opsonization with antibodies (IgG), foreign extracellular materials are recognized by Fc gamma receptors. Cross-linking of Fc gamma receptors initiates a variety of signals mediated by tyrosine phosphorylation of multiple proteins, which lead through the actin cytoskeleton rearrangements and membrane remodeling to the formation of phagosomes. Nascent phagosomes undergo a process of maturation that involves fusion with lysosomes. The acquisition of lysosomal proteases and release of reactive oxygen species are crucial for digestion of engulfed materials in phagosomes.

[Interactions and regulation (reference wiring, genes placed by orthology)]
- Ptprc activates Hck/Lyn by dephosphorylation.
- Hck/Lyn activates Fcgr1a, Fcgr2a, 101955076 [FCGR3] and Gab2 by phosphorylation.
- Gab2 binds Pik3cb group (Pik3cb, Pik3ca, Pik3cd, Pik3r1, Pik3r2, Pik3r3, 101962660 [PIK3CA_B_D], 101965906 [PIK3CA_B_D], 101968896 [PIK3CA_B_D]).
- Pik3cb group activates Plcg1/Plcg2 by binding.
- Pik3cb group indirectly activates the complex of Dnm2 + Bin1/Amph.
- Pik3cb group activates Phosphatidylinositol-3,4,5-trisphosphate.
- Phosphatidylinositol-3,4,5-trisphosphate binds Plcg1/Plcg2.
- Phosphatidylinositol-3,4,5-trisphosphate activates Pld2/Pld1 and Akt2/Akt1/Akt3.
- Phosphatidylinositol-3,4,5-trisphosphate indirectly activates Myo10.
- Akt2/Akt1/Akt3 activates Rps6kb1/Rps6kb2.
- Plcg1/Plcg2 activates D-myo-Inositol 1,4,5-trisphosphate and Diacylglycerol.
- Diacylglycerol activates Prkcd/Prkce.
- Prkcd/Prkce inhibits Marcks/Marcksl1 by phosphorylation.
- Prkcd/Prkce activates Raf1 and Pla2g6.
- Raf1 activates Map2k1 by phosphorylation.
- Map2k1 activates Mapk3/Mapk1 by phosphorylation.
- Mapk3/Mapk1 activates Pla2g4b group (Pla2g4b, Pla2g4d, Pla2g4a, Pla2g4e, Pla2g4f, Pla2g4c).
- Pla2g4b group activates Arachidonate.
- Pla2g6 activates Arachidonate.
- Pld2/Pld1 activates Sphk1/Sphk2.
- Pld2/Pld1 activates Phosphatidate.
- Phosphatidate activates Pip5k1a/Pip5k1c/Pip5k1b and Plpp3/Plpp1/Plpp2.
- Plpp3/Plpp1/Plpp2 activates Diacylglycerol.
- Pip5k1a/Pip5k1c/Pip5k1b activates 1-Phosphatidyl-D-myo-inositol 4,5-bisphosphate.
- 1-Phosphatidyl-D-myo-inositol 4,5-bisphosphate binds Gsn/Scin (indirect effect).
- 1-Phosphatidyl-D-myo-inositol 4,5-bisphosphate activates Was.
- Was activates Actr2 group (Actr2, Actr3, Actr3b, Arpc5, Arpc5l, Ttll3, Arpc3, Arpc1a, Arpc1b, Arpc2).
- Sphk1/Sphk2 activates Sphingosine 1-phosphate.
- 101955076 [FCGR3] binds Syk.
- 101955076 [FCGR3] binds Crk/Crkl (indirect effect).
- Syk activates Pik3cb group and Plcg1/Plcg2 by phosphorylation.
- Syk indirectly activates Pld2/Pld1, Arf6 and Vav2/Vav1/Vav3.
- Arf6 activates Pld2/Pld1 and Pip5k1a/Pip5k1c/Pip5k1b.
- Vav2/Vav1/Vav3 activates Rac1/Rac2.
- Vav2/Vav1/Vav3 indirectly activates Cdc42/101966144 [CDC42].
- Cdc42/101966144 [CDC42] activates the complex of Was + Vasp/101960522 [VASP].
- Rac1/Rac2 activates Pip5k1a/Pip5k1c/Pip5k1b and Pak1.
- Rac1/Rac2 indirectly activates Wasf1 group (Wasf1, Wasf2, Wasf3, 101969508 [WASF1]) and Arf6.
- Wasf1 group activates Actr2 group.
- Pak1 activates Limk1/Limk2 by phosphorylation.
- Limk1/Limk2 inhibits Cfl2/Cfl1/101968458 [CFL] by phosphorylation.
- Crk/Crkl activates Dock1 by binding.
- Dock1 activates Rac1/Rac2.
- Fcgr2a binds Syk.
- Fcgr2a binds Crk/Crkl (indirect effect).
- Fcgr1a binds Syk.
- Fcgr1a binds Crk/Crkl (indirect effect).
- Fcgr2b binds Inpp5d/Inppl1.
- Lat binds Pik3cb group.
- Calcium cation activates Prkca/Prkcb/Prkcg and Gsn/Scin.
- Prkca/Prkcb/Prkcg activates Pla2g6 and Ncf1.
- Asap1/Asap3/Asap2 activates Arf6.

[Genes]
- Pip5k1a (101959539): phosphatidylinositol 4-phosphate 5-kinase type-1 alpha isoform X1 [K00889; EC 2.7.1.68]
- Pip5k1c (101969131): phosphatidylinositol 4-phosphate 5-kinase type-1 gamma isoform X4 [K00889; EC 2.7.1.68]
- Pip5k1b (101973994): phosphatidylinositol 4-phosphate 5-kinase type-1 beta [K00889; EC 2.7.1.68]
- 101962660: phosphatidylinositol-4,5-bisphosphate 3-kinase catalytic subunit alpha/beta/delta [K00922; EC 2.7.1.153]
- 101965906: phosphatidylinositol-4,5-bisphosphate 3-kinase catalytic subunit alpha/beta/delta [K00922; EC 2.7.1.153]
- 101968896: phosphatidylinositol-4,5-bisphosphate 3-kinase catalytic subunit alpha/beta/delta [K00922; EC 2.7.1.153]
- Pik3cb (101970750): phosphatidylinositol 4,5-bisphosphate 3-kinase catalytic subunit beta isoform [K00922; EC 2.7.1.153]
- Pik3ca (101976353): phosphatidylinositol 4,5-bisphosphate 3-kinase catalytic subunit alpha isoform [K00922; EC 2.7.1.153]
- Pik3cd (101978230): phosphatidylinositol 4,5-bisphosphate 3-kinase catalytic subunit delta isoform isoform X1 [K00922; EC 2.7.1.153]
- Plpp3 (101957432): phospholipid phosphatase 3 [K01080; EC 3.1.3.4, 3.1.3.113, 3.1.3.114, 3.1.3.115]
- Plpp1 (101960063): phospholipid phosphatase 1 isoform X2 [K01080; EC 3.1.3.4, 3.1.3.113, 3.1.3.114, 3.1.3.115]
- Plpp2 (101968154): phospholipid phosphatase 2 isoform X2 [K01080; EC 3.1.3.4, 3.1.3.113, 3.1.3.114, 3.1.3.115]
- Pld2 (101968854): phospholipase D2 isoform X1 [K01115; EC 3.1.4.4]
- Pld1 (101972224): phospholipase D1 [K01115; EC 3.1.4.4]
- Plcg1 (101955103): 1-phosphatidylinositol 4,5-bisphosphate phosphodiesterase gamma-1 [K01116; EC 3.1.4.11]
- Pik3r1 (101962360): phosphatidylinositol 3-kinase regulatory subunit alpha isoform X1 [K02649]
- Pik3r2 (101964684): phosphatidylinositol 3-kinase regulatory subunit beta [K02649]
- Pik3r3 (101972903): phosphatidylinositol 3-kinase regulatory subunit gamma [K02649]
- Prkca (101970466): protein kinase C alpha type [K02677; EC 2.7.11.13]
- Inpp5d (101976904): phosphatidylinositol 3,4,5-trisphosphate 5-phosphatase 1 isoform X1 [K03084; EC 3.1.3.86]
- Raf1 (101976082): RAF proto-oncogene serine/threonine-protein kinase isoform X1 [K04366; EC 2.7.11.1]
- Map2k1 (101971364): dual specificity mitogen-activated protein kinase kinase 1 isoform X1 [K04368; EC 2.7.12.2]
- Mapk3 (101957333): mitogen-activated protein kinase 3 [K04371; EC 2.7.11.24]
- Mapk1 (101970679): mitogen-activated protein kinase 1 [K04371; EC 2.7.11.24]
- Rac1 (101963776): ras-related C3 botulinum toxin substrate 1 [K04392]
- Cdc42 (101959100): cell division control protein 42 homolog isoform X2 [K04393]
- 101966144: cell division control protein 42 [K04393]
- Pak1 (101965040): serine/threonine-protein kinase PAK 1 isoform X1 [K04409; EC 2.7.11.1]
- Crk (101955681): adapter molecule crk isoform X1 [K04438]
- Crkl (101972410): crk-like protein isoform X1 [K04438]
- Akt2 (101955522): RAC-beta serine/threonine-protein kinase [K04456; EC 2.7.11.1]
- Akt1 (101969987): RAC-alpha serine/threonine-protein kinase isoform X1 [K04456; EC 2.7.11.1]
- Akt3 (101972098): RAC-gamma serine/threonine-protein kinase isoform X1 [K04456; EC 2.7.11.1]
- Rps6kb1 (101957220): ribosomal protein S6 kinase beta-1 isoform X1 [K04688; EC 2.7.11.1]
- Rps6kb2 (101970848): ribosomal protein S6 kinase beta-2 isoform X2 [K04688; EC 2.7.11.1]
- Sphk1 (101969221): sphingosine kinase 1 isoform X1 [K04718; EC 2.7.1.91]
- Sphk2 (101972510): sphingosine kinase 2 isoform X2 [K04718; EC 2.7.1.91]
- Vav2 (101958429): LOW QUALITY PROTEIN: guanine nucleotide exchange factor VAV2 [K05730]
- Vav1 (101962974): proto-oncogene vav [K05730]
- Vav3 (101977694): guanine nucleotide exchange factor VAV3 isoform X2 [K05730]
- Limk1 (101971716): LIM domain kinase 1 isoform X1 [K05743; EC 2.7.11.1]
- Limk2 (101974435): (RefSeq) LIM domain kinase 2 isoform X6 [K05744; EC 2.7.11.1]
- Was (101967139): wiskott-Aldrich syndrome protein [K05747]
- Wasf2 (101962055): WAS protein family, member 2 [K05748]
- Wasf1 (101962593): WAS protein family, member 1 [K05753]
- 101969508: WAS protein family, member 1 [K05753]
- Arpc5 (101965603): actin-related protein 2/3 complex subunit 5 [K05754]
- Arpc5l (101973320): actin-related protein 2/3 complex subunit 5-like protein isoform X1 [K05754]
- Ttll3 (101960992): actin related protein 2/3 complex, subunit 4 [K05755]
- Arpc3 (101972990): actin-related protein 2/3 complex subunit 3 [K05756]
- Arpc1a (101957784): actin-related protein 2/3 complex subunit 1A [K05757]
- Arpc1b (101958360): actin-related protein 2/3 complex subunit 1B isoform X1 [K05757]
- Arpc2 (101957062): actin-related protein 2/3 complex subunit 2 [K05758]
- Cfl2 (101963892): cofilin [K05765]
- Cfl1 (101964879): cofilin [K05765]
- 101968458: cofilin [K05765]
- Gsn (101960749): gelsolin [K05768]
- Scin (101972177): gelsolin [K05768]
- Lyn (101967940): tyrosine-protein kinase Lyn isoform X1 [K05854; EC 2.7.10.2]
- Syk (101975184): tyrosine-protein kinase SYK [K05855; EC 2.7.10.2]
- Plcg2 (101973111): 1-phosphatidylinositol 4,5-bisphosphate phosphodiesterase gamma-2 [K05859; EC 3.1.4.11]
- Prkcd (101956315): protein kinase C delta type isoform X4 [K06068; EC 2.7.11.13]
- Wasf3 (101961130): WAS protein family, member 3 [K06083]
- 101960522: vasodilator-stimulated phosphoprotein [K06274]
- Vasp (101973767): vasodilator-stimulated phosphoprotein [K06274]
- 101955076: low affinity immunoglobulin gamma Fc region receptor III-A isoform X1 [K06463]
- Fcgr2a (101954523): low affinity immunoglobulin gamma Fc receptor II-a [K06472]
- Ptprc (101964300): receptor-type tyrosine-protein phosphatase C [K06478; EC 3.1.3.48]
- Fcgr1a (101966442): high affinity immunoglobulin gamma Fc receptor I [K06498]
- Lat (101961338): linker for activation of T-cells family member 1 [K07362]
- Rac2 (101973902): ras-related C3 botulinum toxin substrate 2 [K07860]
- Arf6 (101974572): ADP-ribosylation factor 6 [K07941]
- Ncf1 (101973444): neutrophil cytosol factor 1 [K08011]
- Gab2 (101968814): GRB2-associated-binding protein 2 isoform X1 [K08091]
- Hck (101958549): tyrosine-protein kinase HCK isoform X2 [K08893; EC 2.7.10.2]
- Asap1 (101955328): arf-GAP with SH3 domain, ANK repeat and PH domain-containing protein 1 isoform X1 [K12488]
- Asap3 (101965386): arf-GAP with SH3 domain, ANK repeat and PH domain-containing protein 3 isoform X4 [K12488]
- Asap2 (101968243): arf-GAP with SH3 domain, ANK repeat and PH domain-containing protein 2 isoform X1 [K12488]
- Myo10 (101971678): myosin X [K12559]
- Fcgr2b (101956154): low affinity immunoglobulin gamma Fc region receptor II-b isoform X2 [K12560]
- Marcks (101968569): myristoylated alanine-rich C-kinase substrate [K12561]
- Bin1 (101970398): myc box-dependent-interacting protein 1 isoform X2 [K12562]
- Amph (101974343): amphiphysin isoform X1 [K12562]
- Marcksl1 (110597083): MARCKS-related protein [K13536]
- Dock1 (101961691): dedicator of cytokinesis protein 1 [K13708]
- Inppl1 (101967750): phosphatidylinositol 3,4,5-trisphosphate 5-phosphatase 2 isoform X2 [K15909; EC 3.1.3.86]
- Pla2g4b (101955436): cytosolic phospholipase A2 beta isoform X1 [K16342; EC 3.1.1.4]
- Pla2g4d (101956312): cytosolic phospholipase A2 delta isoform X2 [K16342; EC 3.1.1.4]
- Pla2g4a (101958450): cytosolic phospholipase A2 [K16342; EC 3.1.1.4]
- Pla2g4e (101972153): cytosolic phospholipase A2 epsilon isoform X1 [K16342; EC 3.1.1.4]
- Pla2g4f (101972421): cytosolic phospholipase A2 zeta isoform X2 [K16342; EC 3.1.1.4]
- Pla2g4c (101973859): cytosolic phospholipase A2 gamma isoform X1 [K16342; EC 3.1.1.4]
- Pla2g6 (101968308): 85/88 kDa calcium-independent phospholipase A2 isoform X2 [K16343; EC 3.1.1.4]
- Actr2 (101955365): actin-related protein 2 isoform X2 [K17260]
- Prkce (101976441): protein kinase C epsilon type isoform X1 [K18050; EC 2.7.11.13]
- Actr3 (101957941): actin-related protein 3 [K18584]
- Actr3b (101960007): actin-related protein 3B [K18584]
- Prkcb (101954994): protein kinase C beta type [K19662; EC 2.7.11.13]
- Prkcg (101964638): protein kinase C gamma type [K19663; EC 2.7.11.13]
- Dnm2 (101968268): dynamin-2 isoform X6 [K23484; EC 3.6.5.5]
